One subsystem of EMBL GEMs Uliginosibacterium gangwonense DSM 18521, a genome-scale metabolic model of Uliginosibacterium gangwonense DSM 18521: 5 reactions and 6 genes.
The model file names no subsystems; reactions are grouped by the subsystem or pathway that their identifiers have in BiGG, VMH, KEGG or MetaCyc, so a group may be only a fragment of its pathway.

1. Lacaldehyde reductase (R-propane-1,2-diol forming), EC 1.1.1.77
   H+ + D-Lactaldehyde + NADH <=> (R)-Propane-1,2-diol + NAD+  (cytosol)
   Genes: WP_018606287.1

2. Methylglyoxal synthase, EC 4.2.3.3
   Dihydroxyacetone phosphate => Methylglyoxal + Phosphate  (cytosol)
   Genes: none (spontaneous)

3. Aldose reductase (methylglyoxal), EC 1.1.1.-
   H+ + Methylglyoxal + NADPH => Acetol + NADP+  (cytosol)
   Genes: WP_018609683.1 or WP_018609800.1

4. Lactoylglutathione lyase, EC 4.4.1.5
   Reduced glutathione + Methylglyoxal => (R)-S-Lactoylglutathione  (cytosol)
   Genes: WP_018604762.1

5. Hydroxyacylglutathione hydrolase, EC 3.1.2.6
   H2O + (R)-S-Lactoylglutathione => Reduced glutathione + H+ + D-Lactate  (cytosol)
   Genes: WP_018604558.1 or WP_018605989.1

Genes: WP_018609683.1, WP_018609800.1, WP_018604558.1, WP_018605989.1, WP_018606287.1, WP_018604762.1

Subsystem: Methylglyoxal Metabolism